Carbohydrate-active enzymes of one genome, by CAZy family (locus or protein name [GenBank protein]).
Glycoside Hydrolases (GH) in 38 proteins; GlycosylTransferases (GT) in 42 proteins; Polysaccharide Lyases (PL) in 3 proteins; Carbohydrate Esterases (CE) in 4 proteins; Carbohydrate-Binding Modules (CBM) in 7 proteins

GH3 (2): JN756_07635 (BglX) [URS62531.1]; JN756_08425 (NagZ) [URS62682.1]
GH13 (5): JN756_16400 (TreS) [URS58235.1]; JN756_16660 [URS58274.1]; JN756_26125 (TreC) [URS60015.1]; JN756_14005 (TreS) [URS63707.1]; JN756_14000 [URS63706.1]
GH15 (1): JN756_10435 [URS63055.1]
GH17 (1): JN756_09675 [URS62919.1]
GH17+GT2 (1): JN756_07000 [URS62406.1]
GH19 (1): JN756_06640 [URS62336.1]
GH23 (4): JN756_24040 [URS59628.1]; JN756_26105 (MltF) [URS60011.1]; JN756_09170 [URS62823.1]; JN756_08360 [URS62669.1]
GH23+CBM50+CBM50 (1): JN756_17850 [URS58498.1]
GH32 (1): JN756_15340 [URS63960.1]
GH50 (1): JN756_07305 [URS62466.1]
GH68 (1): JN756_12080 [URS63346.1]
GH73 (1): JN756_23220 (FlgJ) [URS59480.1]
GH77 (1): JN756_16655 (MalQ) [URS58273.1]
GH102 (1): JN756_29730 [URS60690.1]
GH103 (2): JN756_28230 (MltB) [URS60405.1]; JN756_28195 [URS60399.1]
GH186 (2): JN756_06740 [URS62355.1]; JN756_01850 [URS61435.1]
GHnc (8): JN756_21310 [URS59141.1]; JN756_18095 [URS58546.1]; JN756_11695 [URS63280.1]; JN756_22230 [URS59300.1]; JN756_04285 [URS61893.1]; JN756_11180 [URS63192.1]; JN756_24515 (MltG) [URS59718.1]; JN756_28225 [URS60404.1]
GT2 (12): JN756_15880 (ArnC) [URS58137.1]; JN756_02150 [URS61493.1]; JN756_02360 [URS61535.1]; JN756_23725 [URS64211.1]; JN756_12995 [URS63520.1]; JN756_00845 (PgaC) [URS61254.1]; JN756_06245 [URS62260.1]; JN756_05535 (Alg8) [URS62128.1]; JN756_12385 [URS63405.1]; JN756_23775 [URS64212.1]; JN756_05860 [URS62187.1]; JN756_01855 (MdoH) [URS61436.1]
GT2+GT2 (1): JN756_23740 [URS59573.1]
GT4 (6): JN756_09030 [URS62798.1]; JN756_26795 [URS60137.1]; JN756_13010 [URS63523.1]; JN756_02355 [URS61534.1]; JN756_02305 [URS61524.1]; JN756_25625 [URS59921.1]
GT5 (2): JN756_16645 (GlgA) [URS58271.1]; JN756_15315 (GlgA) [URS64141.1]
GT9 (2): JN756_02300 (WaaC) [URS61523.1]; JN756_02295 (WaaF) [URS61522.1]
GT19 (1): JN756_07125 (LpxB) [URS62431.1]
GT28 (1): JN756_05330 (MurG) [URS62089.1]
GT30 (1): JN756_02405 (WaaA) [URS61543.1]
GT35 (2): JN756_01710 [URS61409.1]; JN756_15300 (GlgP) [URS63953.1]
GT51 (5): JN756_27140 (MrcB) [URS60200.1]; JN756_02015 [URS61467.1]; JN756_30030 (MtgA) [URS60748.1]; JN756_03075 (PbpC) [URS61673.1]; JN756_31730 (PbpC) [URS61071.1]
GT83 (2): JN756_15895 (ArnT) [URS58140.1]; JN756_20120 (ArnT) [URS58930.1]
GT104 (1): JN756_09290 (EarP) [URS62847.1]
GT119 (2): JN756_28235 (RodA) [URS64251.1]; JN756_05325 (FtsW) [URS62088.1]
GT121 (1): JN756_02365 [URS61536.1]
GTnc (2): JN756_13935 [URS63695.1]; JN756_14990 [URS63896.1]
PL5 (1): JN756_05505 [URS62123.1]
PL7 (1): JN756_29665 [URS60677.1]
PL12 (1): JN756_09035 [URS64088.1]
CE4 (1): JN756_22780 (PuuE) [URS59394.1]
CE4+GH153 (1): JN756_00840 (PgaB) [URS61253.1]
CE9 (1): JN756_26075 (NagA) [URS60005.1]
CE11 (1): JN756_05360 [URS62095.1]
CBM48+GH13 (3): JN756_16670 (GlgX) [URS58276.1]; JN756_16650 (TreZ) [URS58272.1]; JN756_14010 (GlgB) [URS63708.1]
CBM50 (3): JN756_01315 (LysM) [URS61338.1]; JN756_07210 [URS62447.1]; JN756_02535 [URS61568.1]

Together, these records describe Pseudomonas sp. Y39-6.